Pyridoxine 5'-phosphate biosynthesis in Streptomyces thermolilacinus SPC6

Class: Cofactor biosynthesis. Proteins placed by automatic annotation (unreviewed entries).

Sub-pathway: pyridoxine 5'-phosphate from D-erythrose 4-phosphate
Step 3 of 5: phosphoserine transaminase (EC 2.6.1.52). Genes: serC (J116_015730, A0A1D3DTS3)
  4-(phosphooxy)-L-threonine + 2-oxoglutarate = (R)-3-hydroxy-2-oxo-4-phosphooxybutanoate + L-glutamate [RHEA:16573]
  O-phospho-L-serine + 2-oxoglutarate = 3-phosphooxypyruvate + L-glutamate [RHEA:14329]
